One subsystem of phaeogem Fistulifera solaris, a genome-scale metabolic model of Fistulifera solaris: 4 reactions and 8 genes.

reaction | equation | compartment | EC | gene rule | PMID
GalT | UDP-α-D-galactose + an N-acetyl-β-D-glucosaminyl-R -> a type 2 histo-blood group antigen precursor disaccharide + H+ + UDP | cytosol | - | (FisN_20Hh076 and FisN_20Lh076) or (FisN_13Hh010 and FisN_13Lh010) | -
N-acetyllactosaminide beta-1,3-N-acetylglucosaminyltransferase | UDP-N-acetyl-α-D-glucosamine + a type 2 histo-blood group antigen precursor disaccharide -> an N-acetyl-β-D-glucosaminyl-(1,3)-β-D-galactosyl-(1,4)-N-acetyl-β-D-glucosaminyl-R + H+ + UDP | cytosol | - | (FisN_35Hh026) or (FisN_14Lu397) or (FisN_35Lh026) or (FisN_14Hu389) | -
RXN-15276 | UDP-α-D-galactose + an N-acetyl-β-D-glucosaminyl-(1,3)-β-D-galactosyl-(1,4)-N-acetyl-β-D-glucosaminyl-R -> an i antigen + H+ + UDP | cytosol | - | (FisN_20Hh076 and FisN_20Lh076) or (FisN_13Hh010 and FisN_13Lh010) | -
RXN-15278 | UDP-α-D-galactose + a β-D-Gal-(1→4)-β-D-GlcNAc-(1→3)-[β-D-GlcNAc-(1→6)]-β-D-Gal-(1→4)-β-D-GlcNAc-R -> an I antigen + H+ + UDP | cytosol | - | (FisN_13Hh010 and FisN_13Lh010) or (FisN_20Hh076 and FisN_20Lh076) | -

Genes: FisN_35Hh026, FisN_14Lu397, FisN_35Lh026, FisN_14Hu389, FisN_20Hh076, FisN_20Lh076, FisN_13Hh010, FisN_13Lh010

Subsystem: i antigen and I antigen biosynthesis